L-methionine biosynthesis via de novo pathway in Tanticharoenia sakaeratensis NBRC 103193

Class: Amino-acid biosynthesis. Proteins placed by automatic annotation (unreviewed entries).

Sub-pathway: L-homocysteine from O-succinyl-L-homoserine
Step 1 of 1. Genes: metZ (Tasa_004_134, A0A0D6MHE8)
  O-succinyl-L-homoserine + hydrogen sulfide = L-homocysteine + succinate [RHEA:27826]

Sub-pathway: L-homoserine from L-aspartate
Step 1 of 3: aspartate kinase (EC 2.7.2.4). Genes: Tasa_034_049 (A0A0D6MNH7)
  L-aspartate + ATP = 4-phospho-L-aspartate + ADP [RHEA:23776]
Step 2 of 3: aspartate-semialdehyde dehydrogenase (EC 1.2.1.11). Genes: asd (Tasa_036_019, A0A0D6MNH6)
  L-aspartate 4-semialdehyde + phosphate + NADP(+) = 4-phospho-L-aspartate + NADPH + H(+) [RHEA:24284]

Sub-pathway: L-methionine from L-homocysteine (MetH route)
Step 1 of 1: methionine synthase (EC 2.1.1.13). Genes: Tasa_036_028 (A0A0D6MNL6)
  (6S)-5-methyl-5,6,7,8-tetrahydrofolate + L-homocysteine = (6S)-5,6,7,8-tetrahydrofolate + L-methionine [RHEA:11172]

Sub-pathway: O-acetyl-L-homoserine from L-homoserine
Step 1 of 1: homoserine O-acetyltransferase (EC 2.3.1.31). Genes: metXA (Tasa_048_066, A0A0D6MPS8)
  L-homoserine + acetyl-CoA = O-acetyl-L-homoserine + CoA [RHEA:13701]

Not placed at a step:
Other members. Genes: Tasa_021_073 (A0A0D6MLE6)
